Pathway: Nitrogen metabolism - Artemia franciscana
KEGG pathway afra00910
Organism: Artemia franciscana (Eukaryotes > Animals > other Arthropods > Crustaceans)
Derived from the reference map by orthology, which does not show that the pathway is active here.
Only part of this genome's gene assignments is listed here.
Class: Metabolism > Energy metabolism

The biological process of the nitrogen cycle is a complex interplay among different microorganisms catalyzing different reactions, where nitrogen is found in various oxidation states ranging from +5 in nitrate to -3 in ammonia. The core nitrogen cycle involves four reduction pathways and two oxidation pathways. Nitrogen fixation is the process of reducing atmospheric molecular nitrogen to ammonia, a biologically useful reduced form incorporated into amino acids and other vital compounds. The ability of fixing atmospheric nitrogen by the nitrogenase enzyme complex is present in restricted prokaryotes (diazotrophs). The other reduction pathways are assimilatory nitrate reduction and dissimilatory nitrate reduction both for conversion to ammonia, and denitrification. Denitrification is a respiration in which nitrate or nitrite is reduced as a terminal electron acceptor under low oxygen or anoxic conditions, producing gaseous nitrogen compounds (N2, NO and N2O) to the atmosphere. The two oxidation pathways are nitrification and anaerobic ammonium oxidation (anammox). Nitrification is the oxidation of ammonia (NH3) with oxygen into nitrite followed by the oxidation of nitrite into nitrate. The first step is performed by ammonia-oxidizing microorganisms (e.g., Nitrosomonas and Nitrosococcus) and the second step by nitrite-oxidizing microorganisms (e.g., Nitrobacter). Anammox is a biochemical process of oxidizing ammonium (NH4+) into dinitrogen gas (N2) using nitrite as an electron acceptor. It occurs in the anammoxosome, a membrane bound compartment inside the cytoplasm, of anammox bacteria (e.g., Planctomycetes).

## Reactions
  Ammonia => L-Glutamine. ATP + L-Glutamate + Ammonia <=> ADP + Orthophosphate + L-Glutamine (R00253, EC 6.3.1.2). Catalysed by glutamine synthetase: 136032650, 136035498, 136035499.
  L-Glutamate <=> Ammonia. L-Glutamate + NAD+ + H2O <=> 2-Oxoglutarate + Ammonia + NADH + H+ (R00243, EC 1.4.1.3). Catalysed by glutamate dehydrogenase (NAD(P)+): Gdh (136041434).
  L-Glutamate <=> Ammonia. L-Glutamate + NADP+ + H2O <=> 2-Oxoglutarate + Ammonia + NADPH + H+ (R00248, EC 1.4.1.3). Catalysed by glutamate dehydrogenase (NAD(P)+): Gdh.
  CO2 => HCO3-. HCO3- + H+ <=> CO2 + H2O (R10092, EC 4.2.1.1). Catalysed by carbonic anhydrase: 136026766, 136027899, 136028848, 136033597, 136033706; carbonic anhydrase: 136024728, 136043401; carbonic anhydrase 4: 136025547.

## Other genes on the map
  136043225: nitrate/nitrite transporter NrtP-like [K02575]
